Galactose metabolism in Anaerococcus prevotii ACS 065 V Col13
Subsystem of AGORA2 Anaerococcus prevotii ACS 065 V Col13, a genome-scale metabolic model of Anaerococcus prevotii ACS 065 V Col13, version 2.01. It holds 8 reactions and 8 genes.

reaction | equation | compartment | EC | gene rule | PMID
6PGALSZ2i: 6-phospho-beta-galactosidase | H2O + Lactose 6-phosphate <=> 6-Phospho-D-galactose + beta D-glucose | cytosol | 3.2.1.85 | HMPREF9290_RS07435 or WP_037371794.1 | -
GAL6PI: galactose-6-phosphate isomerase | 6-Phospho-D-galactose <=> D-Tagatose 6-phosphate | cytosol | 5.3.1.26 | HMPREF9290_RS07455 or HMPREF9290_RS07450 | -
GALK: Galactokinase | ATP + D-Galactose => ADP + D-galactopyranose 1-phosphate + H+ | cytosol | 2.7.1.6 | - | -
UGLT: UDPglucose-Hexose-1-Phosphate Uridylyltransferase | D-galactopyranose 1-phosphate + UDPglucose <=> D-Glucose 1-phosphate + UDP-D-galactose(2-) | cytosol | 2.7.7.12 | - | -
GALU: UTP-Glucose-1-Phosphate Uridylyltransferase | D-Glucose 1-phosphate + H+ + UTP <=> Diphosphate + UDPglucose | cytosol | 2.7.7.9 | - | -
UDPG4E: UDPglucose 4-Epimerase | UDPglucose <=> UDP-D-galactose(2-) | cytosol | 5.1.3.2 | WP_004834993.1 or HMPREF9290_RS05415 | -
LHAH: 1,4-Lactone hydroxyacylhydrolase | 1,4-Lactone + H2O <=> 4-Hydroxyacid + H+ | cytosol | - | WP_004834157.1 | -
TGBPA: Tagatose-bisphosphate aldolase | D-Tagatose 1,6-biphosphate <=> Dihydroxyacetone phosphate + Glyceraldehyde 3-phosphate | cytosol | 4.1.2.40 | HMPREF9290_RS07405 | -

Genes: HMPREF9290_RS07435, WP_037371794.1, HMPREF9290_RS07455, HMPREF9290_RS07450, WP_004834157.1, HMPREF9290_RS07405, WP_004834993.1, HMPREF9290_RS05415